Pathway: Xylene degradation - Ferriphaselus amnicola
KEGG pathway fam00622
Organism: Ferriphaselus amnicola (Prokaryotes > Bacteria > Betaproteobacteria > Ferriphaselus)
The steps and any description are KEGG's general ones. This genome's genes are matched to them by orthology.
Only part of this genome's gene assignments is listed here.
Class: Metabolism > Xenobiotics biodegradation and metabolism

[Reactions]
- 4-Methylcatechol => 2-Hydroxy-5-methyl-cis,cis-muconic semialdehyde. 4-Methylcatechol + Oxygen <=> 2-Hydroxy-5-methyl-cis,cis-muconic semialdehyde (R05295, EC 1.13.11.2). Catalysed by catechol 2,3-dioxygenase: OYT1_ch0909.
- 2,3-Dihydroxytoluene => 2-Hydroxy-6-keto-2,4-heptadienoate. 2,3-Dihydroxytoluene + Oxygen <=> 2-Hydroxy-6-keto-2,4-heptadienoate (R04089, EC 1.13.11.2). Catalysed by catechol 2,3-dioxygenase: OYT1_ch0909.
